Phosphatidylglycerol biosynthesis in Helicobacter ailurogastricus

Class: Phospholipid metabolism. Proteins placed by automatic annotation (unreviewed entries).

Other members. Genes: HAL011_11180 (A0A0K2X4N2)
